MapMan bin: Multi-process regulation > SnRK1-kinase regulatory system > SnRK1 protein kinase complex > catalytic subunit alpha
Species: Solanum lycopersicum
Database: MapMan bin assignment (PLAZA 5.0)
Identifier: 27.3.1.1
Parent bin: Multi-process regulation > SnRK1-kinase regulatory system > SnRK1 protein kinase complex

Genes assigned to this bin (2):
- SNF1 (SNF1 protein)
- LOC543870 (SNF1-related protein kinase)
